Organism: Cnuibacter physcomitrellae. Proteins placed by automatic annotation (unreviewed entries).

Sub-pathway: 1,4-dihydroxy-2-naphthoate from chorismate
Step 2 of 7: 2-succinyl-5-enolpyruvyl-6-hydroxy-3-cyclohexene-1-carboxylic-acid synthase (EC 2.2.1.9). Genes: menD (B5808_03555, A0A1X9LGX8)
  isochorismate + 2-oxoglutarate + H(+) = 5-enolpyruvoyl-6-hydroxy-2-succinyl-cyclohex-3-ene-1-carboxylate + CO2 [RHEA:25593]
Step 4 of 7: o-succinylbenzoate synthase (EC 4.2.1.113). Genes: menC (B5808_03525, A0A1X9LGY8)
  (1R,6R)-6-hydroxy-2-succinyl-cyclohexa-2,4-diene-1-carboxylate = 2-succinylbenzoate + H2O [RHEA:10196]
Step 6 of 7: 1,4-dihydroxy-2-naphthoyl-CoA synthase (EC 4.1.3.36). Genes: menB (B5808_03530, A0A1X9LJC5)
  2-succinylbenzoyl-CoA + H(+) = 1,4-dihydroxy-2-naphthoyl-CoA + H2O [RHEA:26562]

Not placed at a step:
Other members. Genes: B5808_13805 (A0A1X9LQD1)

Pathway: 1,4-dihydroxy-2-naphthoate biosynthesis (quinol/quinone metabolism) in Cnuibacter physcomitrellae.
